Gut microbiome atlas model msp_1999: Taurine and hypotaurine metabolism
Organism: unclassified ML615J-28 Tenericutes (metagenomic species pangenome msp_1999)
3 reactions.
The model file names no subsystems; reactions are grouped by the subsystem or pathway that their identifiers have in BiGG, VMH, KEGG or MetaCyc, so a group may be only a fragment of its pathway.

reaction | equation | compartment | EC | gene rule | PMID
Acetyl-CoA:orthophosphate acetyltransferase | Phosphate + Acetyl-CoA + H+ <-> CoA + Acetylphosphate | cytosol | 2.3.1.8 | - | -
ATP:acetate phosphotransferase | ADP + Acetylphosphate -> ATP + Acetate + H+ | cytosol | 2.7.2.1, 2.7.2.15 | - | -
rxn01758 | H2O + NAD + 3-Sulfinoalanine -> NADH + H+ + L-Cysteate | cytosol | - | - | -